One subsystem of EMBL GEMs Polaribacter dokdonensis DSW 5, a genome-scale metabolic model of Polaribacter dokdonensis DSW 5: 3 reactions and 2 genes.
The model file names no subsystems; reactions are grouped by the subsystem or pathway that their identifiers have in BiGG, VMH, KEGG or MetaCyc, so a group may be only a fragment of its pathway.

- Acetyl-CoA + H2O + 2,3,4,5-Tetrahydrodipicolinate → CoA + N-Acetyl-L-2-amino-6-oxopimelate in the cytosol. L-2,3,4,5-tetrahydrodipicolinate N2-acetyltransferase (EC 2.3.1.89), encoded by WP_074613584.1.
- L-Glutamate + N-Acetyl-L-2-amino-6-oxopimelate ⇌ 2-Oxoglutarate + N6-Acetyl-LL-2,6-diaminoheptanedioate in the cytosol. E N-acetyl-L,L-diaminopimelate aminotransferase (EC 2.6.1.-), encoded by WP_053974832.1.
- H2O + N6-Acetyl-LL-2,6-diaminoheptanedioate ⇌ LL-2,6-Diaminoheptanedioate + Acetate in the cytosol. N-acetyl-L,L-diaminopimelate deacetylase (EC 3.5.1.47), no gene assigned.

Subsystem: Lysine biosynthesis